Organism: Candidatus Jettenia caeni, genome GCA_030583625.1 (Planctomycetota); 12 of 12 orthologous groups of one pathway present.

- ArgA, N-acetylglutamate synthase (COG1246; EC 2.3.1.1): QY317_03440 (WKZ16361.1, 153 aa)
- ArgJ, Glutamate N-acetyltransferase (ornithine transacetylase) (COG1364; EC 2.3.1.1;EC 2.3.1.35): QY317_06905 (WKZ17037.1, 412 aa)
- ArgB, N-acetylglutamate kinase (COG0548; EC 2.7.2.8): QY317_17315 (WKZ15651.1, 295 aa)
- ArgC, N-acetyl-gamma-glutamylphosphate reductase (COG0002; EC 1.2.1.38): QY317_08030 (WKZ17254.1, 345 aa)
- ArgD, Acetylornithine aminotransferase (COG0160; EC 2.6.1.11): QY317_02260 (WKZ16131.1, 428 aa), QY317_07015 (WKZ17059.1, 446 aa)
- ArgD, Acetylornithine aminotransferase (COG4992; EC 2.6.1.11;EC 2.6.1.17): QY317_17340 (WKZ15656.1, 393 aa)
- ArgE, Acetylornithine deacetylase (COG0624; EC 3.5.1.16): QY317_08615 (WKZ17366.1, 402 aa)
- CarA, Carbamoylphosphate synthase small subunit (COG0505; EC 6.3.5.5): QY317_03220 (WKZ16317.1, 375 aa)
- CarB, Carbamoylphosphate synthase large subunit (COG0458; EC 6.3.5.5): QY317_03215 (WKZ16316.1, 1101 aa)
- ArgF, Ornithine carbamoyltransferase (COG0078; EC 2.1.3.3): QY317_17345 (WKZ15657.1, 307 aa)
- ArgG, Argininosuccinate synthase (COG0137; EC 6.3.4.5): QY317_07515 (WKZ17152.1, 427 aa)
- ArgH, Argininosuccinate lyase (COG0165; EC 4.3.2.1): QY317_15190 (WKZ15239.1, 468 aa)

Pathway or system: Arginine biosynthesis.
